AGORA2 Streptococcus timonensis CSUR P2915: Terpenoid backbone biosynthesis
Organism: Streptococcus timonensis CSUR P2915
3 reactions.

1. di-trans,poly-cis-Decaprenyl-diphosphate:isopentenyl-diphosphate (IPDPUPT), EC 2.5.1.31
   7 Isopentenyl diphosphate + trans,trans,cis-Geranylgeranyl diphosphate → 7 Diphosphate + Undecaprenyl diphosphate  (cytosol)

2. prenyl transferase (PREN), EC 2.5.1.30
   Farnesyl diphosphate + 4 Isopentenyl diphosphate → all-trans-Heptaprenyl diphosphate + 4 Diphosphate  (cytosol)

3. all-trans-Heptaprenyltransferase (HETT), EC 2.5.1.90
   all-trans-Heptaprenyl diphosphate + Isopentenyl diphosphate → all-trans-Octaprenyl diphosphate + Diphosphate  (cytosol)